Solute transport > carrier-mediated transport > DMT superfamily > NST-TPT group > nucleotide sugar transporter (UAfT)
Physcomitrium patens, MapMan bin assignment (MapMan store resource 542)

Identifier: 24.2.1.1.10
Parent bin: Solute transport > carrier-mediated transport > DMT superfamily > NST-TPT group

Genes assigned to this bin (4):
pp3c10_15150v3.1, pp3c20_2820v3.1, pp3c23_18110v3.1, pp3c8_22570v3.1
